MapMan bin: Coenzyme metabolism > coenzyme A biosynthesis > pantothenate biosynthesis > pantoate:beta-alanine ligase
Species: Brassica rapa
Database: MapMan bin assignment (PLAZA 5.0)
Identifier: 7.4.1.2
Parent bin: Coenzyme metabolism > coenzyme A biosynthesis > pantothenate biosynthesis

Genes assigned to this bin (1):
- BraA06t26801Z
